Organism: Oryza glaberrima
Source: PlantRegMap (part 4 of 4)
Method: promoter motif matches that lie in conserved elements or pass the FunTFBS conservation filter

Targets with a motif in a conserved element, continued:
ORGLA06G0187000, ORGLA06G0187200, ORGLA06G0187400, ORGLA06G0188000, ORGLA06G0188100, ORGLA06G0188400, ORGLA06G0188600, ORGLA06G0190100, ORGLA06G0191000, ORGLA06G0191600, ORGLA06G0192200, ORGLA06G0192500, ORGLA06G0192600, ORGLA06G0192900, ORGLA06G0194300, ORGLA06G0194500, ORGLA06G0194800, ORGLA06G0195100, ORGLA06G0195200, ORGLA06G0195300, ORGLA06G0195500, ORGLA06G0196100, ORGLA06G0197100, ORGLA06G0197800, ORGLA06G0199500,
ORGLA06G0199600, ORGLA06G0200300, ORGLA06G0200600, ORGLA06G0200700, ORGLA06G0200900, ORGLA06G0201500, ORGLA06G0202000, ORGLA06G0202700, ORGLA06G0204000, ORGLA06G0204200, ORGLA06G0204300, ORGLA06G0204900, ORGLA06G0205100, ORGLA06G0205700, ORGLA06G0207500, ORGLA06G0207600, ORGLA06G0209100, ORGLA06G0209300, ORGLA06G0209700, ORGLA06G0209800, ORGLA06G0210300, ORGLA06G0210500, ORGLA06G0211000, ORGLA06G0211300, ORGLA06G0212200,
ORGLA06G0212400, ORGLA06G0212500, ORGLA06G0214300, ORGLA06G0215000, ORGLA06G0216100, ORGLA06G0216500, ORGLA06G0216800, ORGLA06G0218200, ORGLA06G0218600, ORGLA06G0218700, ORGLA06G0219500, ORGLA06G0220000, ORGLA06G0220500, ORGLA06G0220700, ORGLA06G0221800, ORGLA06G0222500, ORGLA06G0222900, ORGLA06G0223000, ORGLA06G0223600, ORGLA06G0223700, ORGLA06G0223800, ORGLA06G0223900, ORGLA06G0225200, ORGLA06G0226200, ORGLA06G0226400,
ORGLA06G0226500, ORGLA06G0228500, ORGLA06G0228700, ORGLA06G0228900, ORGLA06G0229000, ORGLA06G0229500, ORGLA06G0229600, ORGLA06G0230100, ORGLA06G0230200, ORGLA06G0230300, ORGLA06G0230800, ORGLA06G0231500, ORGLA06G0231600, ORGLA06G0231700, ORGLA06G0232000, ORGLA06G0232400, ORGLA06G0236100, ORGLA06G0237700, ORGLA06G0238500, ORGLA06G0240900, ORGLA06G0243700, ORGLA06G0244800, ORGLA06G0246300, ORGLA06G0247800, ORGLA06G0248600,
ORGLA06G0255200, ORGLA06G0256200, ORGLA06G0257400, ORGLA06G0264700, ORGLA06G0265800, ORGLA06G0272700, ORGLA06G0273900, ORGLA06G0278000, ORGLA06G0278800, ORGLA06G0283200, ORGLA06G0286600, ORGLA06G0287400, ORGLA06G0288000, ORGLA06G0288900, ORGLA06G0291300, ORGLA06G0292100, ORGLA06G0292400, ORGLA06G0293000, ORGLA06G0293800, ORGLA06G0296200, ORGLA06G0297000, ORGLA07G0001200, ORGLA07G0001300, ORGLA07G0001800, ORGLA07G0002600,
ORGLA07G0003400, ORGLA07G0003600, ORGLA07G0004100, ORGLA07G0005700, ORGLA07G0006000, ORGLA07G0006800, ORGLA07G0006900, ORGLA07G0007100, ORGLA07G0007600, ORGLA07G0008400, ORGLA07G0008600, ORGLA07G0008900, ORGLA07G0013300, ORGLA07G0015100, ORGLA07G0015700, ORGLA07G0016300, ORGLA07G0016600, ORGLA07G0017100, ORGLA07G0017300, ORGLA07G0019600, ORGLA07G0019700, ORGLA07G0020100, ORGLA07G0024500, ORGLA07G0026400, ORGLA07G0027600,
ORGLA07G0027800, ORGLA07G0028700, ORGLA07G0030700, ORGLA07G0030800, ORGLA07G0032200, ORGLA07G0032600, ORGLA07G0033000, ORGLA07G0033300, ORGLA07G0033600, ORGLA07G0034500, ORGLA07G0035400, ORGLA07G0036500, ORGLA07G0037200, ORGLA07G0038200, ORGLA07G0040200, ORGLA07G0040400, ORGLA07G0040500, ORGLA07G0041000, ORGLA07G0041400, ORGLA07G0041600, ORGLA07G0042100, ORGLA07G0042200, ORGLA07G0042600, ORGLA07G0042700, ORGLA07G0042800,
ORGLA07G0043100, ORGLA07G0044500, ORGLA07G0047500, ORGLA07G0047700, ORGLA07G0050600, ORGLA07G0051700, ORGLA07G0051900, ORGLA07G0053800, ORGLA07G0054800, ORGLA07G0056400, ORGLA07G0058100, ORGLA07G0059800, ORGLA07G0059900, ORGLA07G0063000, ORGLA07G0063200, ORGLA07G0063400, ORGLA07G0064200, ORGLA07G0066500, ORGLA07G0066600, ORGLA07G0067500, ORGLA07G0070500, ORGLA07G0070900, ORGLA07G0071000, ORGLA07G0072700, ORGLA07G0073300,
ORGLA07G0073400, ORGLA07G0073500, ORGLA07G0074100, ORGLA07G0074800, ORGLA07G0075000, ORGLA07G0075700, ORGLA07G0076400, ORGLA07G0079200, ORGLA07G0080300, ORGLA07G0083000, ORGLA07G0086200, ORGLA07G0090200, ORGLA07G0091400, ORGLA07G0091600, ORGLA07G0092500, ORGLA07G0092700, ORGLA07G0094200, ORGLA07G0095700, ORGLA07G0096000, ORGLA07G0096500, ORGLA07G0096800, ORGLA07G0097900, ORGLA07G0099100, ORGLA07G0099400, ORGLA07G0099700,
ORGLA07G0100200, ORGLA07G0100300, ORGLA07G0100400, ORGLA07G0101300, ORGLA07G0103300, ORGLA07G0105400, ORGLA07G0109800, ORGLA07G0110000, ORGLA07G0110200, ORGLA07G0110400, ORGLA07G0110700, ORGLA07G0111400, ORGLA07G0112400, ORGLA07G0112700, ORGLA07G0113600, ORGLA07G0116300, ORGLA07G0117000, ORGLA07G0117100, ORGLA07G0117400, ORGLA07G0117500, ORGLA07G0117600, ORGLA07G0118500, ORGLA07G0118900, ORGLA07G0121800, ORGLA07G0123000,
ORGLA07G0123200, ORGLA07G0123500, ORGLA07G0123800, ORGLA07G0123900, ORGLA07G0124300, ORGLA07G0129300, ORGLA07G0130400, ORGLA07G0130600, ORGLA07G0131200, ORGLA07G0131300, ORGLA07G0131400, ORGLA07G0132500, ORGLA07G0132600, ORGLA07G0132900, ORGLA07G0134000, ORGLA07G0135900, ORGLA07G0136100, ORGLA07G0138400, ORGLA07G0140700, ORGLA07G0141000, ORGLA07G0141100, ORGLA07G0141200, ORGLA07G0141300, ORGLA07G0142100, ORGLA07G0144400,
ORGLA07G0146800, ORGLA07G0147500, ORGLA07G0148500, ORGLA07G0148600, ORGLA07G0148900, ORGLA07G0149100, ORGLA07G0149200, ORGLA07G0149500, ORGLA07G0149800, ORGLA07G0150100, ORGLA07G0151400, ORGLA07G0151900, ORGLA07G0152200, ORGLA07G0152700, ORGLA07G0152800, ORGLA07G0153400, ORGLA07G0153700, ORGLA07G0153900, ORGLA07G0154600, ORGLA07G0154800, ORGLA07G0154900, ORGLA07G0155000, ORGLA07G0155700, ORGLA07G0156600, ORGLA07G0157000,
ORGLA07G0157500, ORGLA07G0158200, ORGLA07G0159400, ORGLA07G0160000, ORGLA07G0160700, ORGLA07G0161700, ORGLA07G0162300, ORGLA07G0162400, ORGLA07G0164500, ORGLA07G0164700, ORGLA07G0165500, ORGLA07G0166000, ORGLA07G0166200, ORGLA07G0166400, ORGLA07G0166700, ORGLA07G0166800, ORGLA07G0167400, ORGLA07G0167500, ORGLA07G0167600, ORGLA07G0168900, ORGLA07G0169500, ORGLA07G0170100, ORGLA07G0170400, ORGLA07G0170500, ORGLA07G0171900,
ORGLA07G0172400, ORGLA07G0172900, ORGLA07G0173100, ORGLA07G0173500, ORGLA07G0173700, ORGLA07G0175100, ORGLA07G0175500, ORGLA07G0175600, ORGLA07G0175900, ORGLA07G0176000, ORGLA07G0176100, ORGLA07G0177900, ORGLA07G0178200, ORGLA07G0178400, ORGLA07G0179300, ORGLA07G0180800, ORGLA07G0181200, ORGLA07G0181900, ORGLA07G0182200, ORGLA07G0182400, ORGLA07G0183300, ORGLA07G0184100, ORGLA07G0184300, ORGLA07G0184800, ORGLA07G0185100,
ORGLA07G0185300, ORGLA07G0186000, ORGLA07G0186200, ORGLA07G0186400, ORGLA07G0187300, ORGLA07G0187400, ORGLA07G0187700, ORGLA07G0189300, ORGLA07G0189600, ORGLA07G0189900, ORGLA07G0191600, ORGLA07G0192100, ORGLA07G0192300, ORGLA07G0192400, ORGLA07G0193100, ORGLA07G0193300, ORGLA07G0193400, ORGLA07G0193800, ORGLA07G0194200, ORGLA07G0194800, ORGLA07G0195400, ORGLA07G0195800, ORGLA07G0196100, ORGLA07G0196200, ORGLA07G0196700,
ORGLA07G0196900, ORGLA07G0197200, ORGLA07G0197400, ORGLA07G0198900, ORGLA07G0199700, ORGLA07G0199800, ORGLA07G0200400, ORGLA07G0200600, ORGLA07G0200800, ORGLA07G0201600, ORGLA07G0203000, ORGLA07G0203400, ORGLA07G0203800, ORGLA07G0204500, ORGLA07G0205800, ORGLA07G0206400, ORGLA07G0207700, ORGLA07G0208200, ORGLA07G0208900, ORGLA07G0209400, ORGLA07G0209900, ORGLA07G0210000, ORGLA07G0210100, ORGLA07G0210800, ORGLA07G0211100,
ORGLA07G0211800, ORGLA07G0213400, ORGLA07G0213800, ORGLA07G0214200, ORGLA07G0214400, ORGLA07G0214500, ORGLA07G0216800, ORGLA07G0216900, ORGLA07G0217300, ORGLA07G0217400, ORGLA07G0217900, ORGLA07G0218500, ORGLA07G0223200, ORGLA07G0229300, ORGLA07G0229500, ORGLA07G0231300, ORGLA07G0231900, ORGLA07G0236600, ORGLA07G0236900, ORGLA07G0237700, ORGLA07G0238400, ORGLA07G0238900, ORGLA07G0239000, ORGLA07G0240500, ORGLA07G0243900,
ORGLA07G0244200, ORGLA07G0244400, ORGLA07G0245200, ORGLA07G0245800, ORGLA07G0245900, ORGLA07G0246000, ORGLA07G0246500, ORGLA07G0248700, ORGLA07G0249400, ORGLA07G0250000, ORGLA07G0250400, ORGLA07G0251000, ORGLA07G0251100, ORGLA07G0251700, ORGLA07G0252700, ORGLA07G0253700, ORGLA07G0254800, ORGLA07G0256600, ORGLA07G0257400, ORGLA07G0258100, ORGLA07G0258300, ORGLA07G0258800, ORGLA07G0259300, ORGLA07G0259900, ORGLA07G0260100,
ORGLA07G0260400, ORGLA07G0260500, ORGLA07G0262700, ORGLA07G0263600, ORGLA07G0263900, ORGLA07G0264100, ORGLA07G0264500, ORGLA07G0265200, ORGLA07G0265800, ORGLA07G0266600, ORGLA07G0267000, ORGLA08G0000200, ORGLA08G0000300, ORGLA08G0000400, ORGLA08G0000500, ORGLA08G0001100, ORGLA08G0001200, ORGLA08G0002900, ORGLA08G0003000, ORGLA08G0003300, ORGLA08G0003700, ORGLA08G0003800, ORGLA08G0005300, ORGLA08G0005400, ORGLA08G0005500,
ORGLA08G0005800, ORGLA08G0005900, ORGLA08G0006300, ORGLA08G0006700, ORGLA08G0007700, ORGLA08G0010800, ORGLA08G0010900, ORGLA08G0012100, ORGLA08G0012200, ORGLA08G0012400, ORGLA08G0014000, ORGLA08G0014500, ORGLA08G0016100, ORGLA08G0017100, ORGLA08G0018500, ORGLA08G0022000, ORGLA08G0023600, ORGLA08G0023800, ORGLA08G0024000, ORGLA08G0024100, ORGLA08G0024200, ORGLA08G0024300, ORGLA08G0024400, ORGLA08G0025800, ORGLA08G0026200,
ORGLA08G0026400, ORGLA08G0027200, ORGLA08G0027300, ORGLA08G0028300, ORGLA08G0028900, ORGLA08G0029700, ORGLA08G0029800, ORGLA08G0030000, ORGLA08G0030400, ORGLA08G0030500, ORGLA08G0030800, ORGLA08G0031600, ORGLA08G0031900, ORGLA08G0032000, ORGLA08G0032100, ORGLA08G0032600, ORGLA08G0033100, ORGLA08G0036600, ORGLA08G0039800, ORGLA08G0040200, ORGLA08G0040300, ORGLA08G0040800, ORGLA08G0040900, ORGLA08G0041000, ORGLA08G0041300,
ORGLA08G0041600, ORGLA08G0041900, ORGLA08G0044500, ORGLA08G0045000, ORGLA08G0045900, ORGLA08G0046800, ORGLA08G0047300, ORGLA08G0052300, ORGLA08G0054100, ORGLA08G0054700, ORGLA08G0057000, ORGLA08G0058700, ORGLA08G0059400, ORGLA08G0060600, ORGLA08G0061200, ORGLA08G0063300, ORGLA08G0064600, ORGLA08G0064700, ORGLA08G0064900, ORGLA08G0066200, ORGLA08G0066600, ORGLA08G0066800, ORGLA08G0066900, ORGLA08G0067100, ORGLA08G0067400,
ORGLA08G0068500, ORGLA08G0070500, ORGLA08G0071700, ORGLA08G0072700, ORGLA08G0073000, ORGLA08G0073500, ORGLA08G0075000, ORGLA08G0075700, ORGLA08G0076200, ORGLA08G0076300, ORGLA08G0076500, ORGLA08G0076900, ORGLA08G0077900, ORGLA08G0078000, ORGLA08G0078300, ORGLA08G0079100, ORGLA08G0081200, ORGLA08G0081500, ORGLA08G0081600, ORGLA08G0082400, ORGLA08G0083800, ORGLA08G0084700, ORGLA08G0085000, ORGLA08G0087600, ORGLA08G0088000,
ORGLA08G0090600, ORGLA08G0092100, ORGLA08G0092500, ORGLA08G0094000, ORGLA08G0100600, ORGLA08G0100700, ORGLA08G0101300, ORGLA08G0101800, ORGLA08G0103000, ORGLA08G0104700, ORGLA08G0105200, ORGLA08G0107800, ORGLA08G0109300, ORGLA08G0111900, ORGLA08G0112000, ORGLA08G0113600, ORGLA08G0114500, ORGLA08G0116500, ORGLA08G0116700, ORGLA08G0118800, ORGLA08G0118900, ORGLA08G0120400, ORGLA08G0122400, ORGLA08G0122500, ORGLA08G0123300,
ORGLA08G0123400, ORGLA08G0125800, ORGLA08G0126800, ORGLA08G0127000, ORGLA08G0127300, ORGLA08G0127600, ORGLA08G0128600, ORGLA08G0129900, ORGLA08G0130700, ORGLA08G0131900, ORGLA08G0132300, ORGLA08G0133000, ORGLA08G0134900, ORGLA08G0135500, ORGLA08G0135800, ORGLA08G0138000, ORGLA08G0139200, ORGLA08G0140200, ORGLA08G0141000, ORGLA08G0141300, ORGLA08G0144300, ORGLA08G0144600, ORGLA08G0144700, ORGLA08G0144800, ORGLA08G0145800,
ORGLA08G0145900, ORGLA08G0146000, ORGLA08G0146800, ORGLA08G0148400, ORGLA08G0149300, ORGLA08G0149500, ORGLA08G0150300, ORGLA08G0150900, ORGLA08G0151200, ORGLA08G0151700, ORGLA08G0153300, ORGLA08G0153500, ORGLA08G0153700, ORGLA08G0153800, ORGLA08G0154100, ORGLA08G0154900, ORGLA08G0155600, ORGLA08G0156000, ORGLA08G0156900, ORGLA08G0157100, ORGLA08G0157300, ORGLA08G0157400, ORGLA08G0157900, ORGLA08G0158300, ORGLA08G0158600,
ORGLA08G0158700, ORGLA08G0159300, ORGLA08G0159800, ORGLA08G0159900, ORGLA08G0160400, ORGLA08G0161600, ORGLA08G0161800, ORGLA08G0162000, ORGLA08G0162800, ORGLA08G0162900, ORGLA08G0163900, ORGLA08G0164300, ORGLA08G0164500, ORGLA08G0164700, ORGLA08G0168100, ORGLA08G0170600, ORGLA08G0170700, ORGLA08G0170900, ORGLA08G0171100, ORGLA08G0171300, ORGLA08G0173200, ORGLA08G0173700, ORGLA08G0175800, ORGLA08G0176400, ORGLA08G0176900,
ORGLA08G0177000, ORGLA08G0177200, ORGLA08G0178000, ORGLA08G0178800, ORGLA08G0179900, ORGLA08G0180000, ORGLA08G0180800, ORGLA08G0181400, ORGLA08G0181600, ORGLA08G0181800, ORGLA08G0183000, ORGLA08G0183100, ORGLA08G0183800, ORGLA08G0183900, ORGLA08G0184000, ORGLA08G0184100, ORGLA08G0184200, ORGLA08G0184400, ORGLA08G0184800, ORGLA08G0186500, ORGLA08G0187100, ORGLA08G0187300, ORGLA08G0187700, ORGLA08G0187800, ORGLA08G0188100,
ORGLA08G0189500, ORGLA08G0189800, ORGLA08G0190400, ORGLA08G0191200, ORGLA08G0191600, ORGLA08G0192600, ORGLA08G0192800, ORGLA08G0192900, ORGLA08G0195300, ORGLA08G0195500, ORGLA08G0199900, ORGLA08G0201900, ORGLA08G0202100, ORGLA08G0208900, ORGLA08G0210200, ORGLA08G0212600, ORGLA08G0216000, ORGLA08G0216200, ORGLA08G0216700, ORGLA08G0217000, ORGLA08G0218600, ORGLA08G0219000, ORGLA08G0219300, ORGLA08G0219400, ORGLA08G0219600,
ORGLA08G0219900, ORGLA08G0220300, ORGLA08G0220900, ORGLA08G0221200, ORGLA08G0221400, ORGLA08G0222100, ORGLA08G0222400, ORGLA08G0223600, ORGLA08G0223700, ORGLA08G0224200, ORGLA08G0224700, ORGLA08G0224900, ORGLA08G0225500, ORGLA08G0227000, ORGLA08G0227400, ORGLA08G0227500, ORGLA08G0227600, ORGLA08G0229400, ORGLA08G0231100, ORGLA08G0231200, ORGLA08G0231300, ORGLA08G0231900, ORGLA08G0232100, ORGLA08G0232200, ORGLA08G0234300,
ORGLA08G0234400, ORGLA08G0234800, ORGLA08G0236500, ORGLA09G0001400, ORGLA09G0001500, ORGLA09G0001900, ORGLA09G0003500, ORGLA09G0003700, ORGLA09G0004000, ORGLA09G0006900, ORGLA09G0008700, ORGLA09G0009300, ORGLA09G0012600, ORGLA09G0013000, ORGLA09G0014400, ORGLA09G0014500, ORGLA09G0016600, ORGLA09G0017600, ORGLA09G0018900, ORGLA09G0019000, ORGLA09G0020200, ORGLA09G0022500, ORGLA09G0023500, ORGLA09G0024800, ORGLA09G0025000,
ORGLA09G0026300, ORGLA09G0027900, ORGLA09G0028300, ORGLA09G0030200, ORGLA09G0030500, ORGLA09G0032100, ORGLA09G0032400, ORGLA09G0032700, ORGLA09G0033300, ORGLA09G0033800, ORGLA09G0033900, ORGLA09G0034000, ORGLA09G0034600, ORGLA09G0034700, ORGLA09G0034800, ORGLA09G0035800, ORGLA09G0038200, ORGLA09G0041700, ORGLA09G0041800, ORGLA09G0047300, ORGLA09G0048600, ORGLA09G0053200, ORGLA09G0053500, ORGLA09G0054900, ORGLA09G0055700,
ORGLA09G0055800, ORGLA09G0057800, ORGLA09G0058000, ORGLA09G0058400, ORGLA09G0059300, ORGLA09G0060600, ORGLA09G0062600, ORGLA09G0063300, ORGLA09G0063600, ORGLA09G0063900, ORGLA09G0065400, ORGLA09G0068000, ORGLA09G0068100, ORGLA09G0068400, ORGLA09G0069200, ORGLA09G0070800, ORGLA09G0071100, ORGLA09G0073500, ORGLA09G0074400, ORGLA09G0074600, ORGLA09G0076000, ORGLA09G0076200, ORGLA09G0076300, ORGLA09G0076400, ORGLA09G0076700,
ORGLA09G0077200, ORGLA09G0077400, ORGLA09G0079300, ORGLA09G0080200, ORGLA09G0084600, ORGLA09G0085400, ORGLA09G0085500, ORGLA09G0087400, ORGLA09G0087600, ORGLA09G0087900, ORGLA09G0088000, ORGLA09G0089300, ORGLA09G0089500, ORGLA09G0090000, ORGLA09G0091200, ORGLA09G0091500, ORGLA09G0092100, ORGLA09G0092200, ORGLA09G0092400, ORGLA09G0093700, ORGLA09G0094600, ORGLA09G0095000, ORGLA09G0095500, ORGLA09G0095600, ORGLA09G0095700,
ORGLA09G0097200, ORGLA09G0097400, ORGLA09G0097500, ORGLA09G0098200, ORGLA09G0098600, ORGLA09G0099400, ORGLA09G0100400, ORGLA09G0100900, ORGLA09G0102600, ORGLA09G0104400, ORGLA09G0104500, ORGLA09G0106200, ORGLA09G0107800, ORGLA09G0108000, ORGLA09G0108100, ORGLA09G0108600, ORGLA09G0108800, ORGLA09G0109200, ORGLA09G0110200, ORGLA09G0111300, ORGLA09G0112100, ORGLA09G0112700, ORGLA09G0112900, ORGLA09G0113400, ORGLA09G0114500,
ORGLA09G0114600, ORGLA09G0115100, ORGLA09G0115200, ORGLA09G0116700, ORGLA09G0117000, ORGLA09G0119400, ORGLA09G0119600, ORGLA09G0119900, ORGLA09G0121000, ORGLA09G0122400, ORGLA09G0123100, ORGLA09G0123300, ORGLA09G0123400, ORGLA09G0123700, ORGLA09G0124200, ORGLA09G0125000, ORGLA09G0126200, ORGLA09G0126500, ORGLA09G0127700, ORGLA09G0128800, ORGLA09G0128900, ORGLA09G0129600, ORGLA09G0129800, ORGLA09G0130100, ORGLA09G0131300,
ORGLA09G0132000, ORGLA09G0132700, ORGLA09G0133800, ORGLA09G0133900, ORGLA09G0134200, ORGLA09G0134400, ORGLA09G0134500, ORGLA09G0135600, ORGLA09G0135700, ORGLA09G0135800, ORGLA09G0136100, ORGLA09G0136500, ORGLA09G0136600, ORGLA09G0136900, ORGLA09G0137000, ORGLA09G0137500, ORGLA09G0138300, ORGLA09G0138400, ORGLA09G0139200, ORGLA09G0139600, ORGLA09G0141000, ORGLA09G0141600, ORGLA09G0142100, ORGLA09G0142300, ORGLA09G0142800,
ORGLA09G0142900, ORGLA09G0143100, ORGLA09G0143300, ORGLA09G0143900, ORGLA09G0144000, ORGLA09G0144100, ORGLA09G0144800, ORGLA09G0145400, ORGLA09G0147800, ORGLA09G0148300, ORGLA09G0149200, ORGLA09G0151900, ORGLA09G0153500, ORGLA09G0153800, ORGLA09G0154300, ORGLA09G0154600, ORGLA09G0155400, ORGLA09G0155600, ORGLA09G0156000, ORGLA09G0156300, ORGLA09G0157500, ORGLA09G0157700, ORGLA09G0158000, ORGLA09G0158100, ORGLA09G0158200,
ORGLA09G0159900, ORGLA09G0162100, ORGLA09G0162300, ORGLA09G0162800, ORGLA09G0163000, ORGLA09G0163500, ORGLA09G0163600, ORGLA09G0164100, ORGLA09G0164200, ORGLA09G0165200, ORGLA09G0166700, ORGLA09G0167900, ORGLA09G0168600, ORGLA09G0169600, ORGLA09G0170300, ORGLA09G0170900, ORGLA09G0172000, ORGLA09G0172500, ORGLA09G0173700, ORGLA09G0176800, ORGLA09G0180900, ORGLA09G0182800, ORGLA09G0184200, ORGLA09G0184300, ORGLA10G0000300,
ORGLA10G0000600, ORGLA10G0001700, ORGLA10G0002000, ORGLA10G0004500, ORGLA10G0006600, ORGLA10G0008000, ORGLA10G0011900, ORGLA10G0014700, ORGLA10G0016900, ORGLA10G0017600, ORGLA10G0018600, ORGLA10G0020200, ORGLA10G0023100, ORGLA10G0023900, ORGLA10G0028200, ORGLA10G0029900, ORGLA10G0030000, ORGLA10G0030100, ORGLA10G0030300, ORGLA10G0033100, ORGLA10G0034800, ORGLA10G0035000, ORGLA10G0040600, ORGLA10G0040900, ORGLA10G0041900,
ORGLA10G0044900, ORGLA10G0046400, ORGLA10G0047300, ORGLA10G0047700, ORGLA10G0049500, ORGLA10G0052400, ORGLA10G0054100, ORGLA10G0055600, ORGLA10G0067100, ORGLA10G0067600, ORGLA10G0070200, ORGLA10G0071200, ORGLA10G0072500, ORGLA10G0072700, ORGLA10G0072900, ORGLA10G0073500, ORGLA10G0073700, ORGLA10G0074800, ORGLA10G0078200, ORGLA10G0079400, ORGLA10G0079800, ORGLA10G0080500, ORGLA10G0081500, ORGLA10G0081900, ORGLA10G0082200,
ORGLA10G0082800, ORGLA10G0083000, ORGLA10G0083100, ORGLA10G0083900, ORGLA10G0084900, ORGLA10G0086200, ORGLA10G0087500, ORGLA10G0088000, ORGLA10G0088100, ORGLA10G0089100, ORGLA10G0089200, ORGLA10G0090300, ORGLA10G0094500, ORGLA10G0094900, ORGLA10G0095200, ORGLA10G0098100, ORGLA10G0098400, ORGLA10G0099300, ORGLA10G0100500, ORGLA10G0102700, ORGLA10G0107100, ORGLA10G0107200, ORGLA10G0107300, ORGLA10G0107400, ORGLA10G0107800,
ORGLA10G0109600, ORGLA10G0112100, ORGLA10G0112400, ORGLA10G0112600, ORGLA10G0113000, ORGLA10G0113400, ORGLA10G0114300, ORGLA10G0114500, ORGLA10G0114800, ORGLA10G0115500, ORGLA10G0115700, ORGLA10G0119700, ORGLA10G0119800, ORGLA10G0120100, ORGLA10G0123800, ORGLA10G0125600, ORGLA10G0126200, ORGLA10G0126300, ORGLA10G0126900, ORGLA10G0127300, ORGLA10G0127700, ORGLA10G0127900, ORGLA10G0128000, ORGLA10G0128300, ORGLA10G0128800,
ORGLA10G0129300, ORGLA10G0129900, ORGLA10G0130100, ORGLA10G0130200, ORGLA10G0131400, ORGLA10G0132500, ORGLA10G0132600, ORGLA10G0133100, ORGLA10G0133500, ORGLA10G0134700, ORGLA10G0135900, ORGLA10G0136300, ORGLA10G0136700, ORGLA10G0137400, ORGLA10G0137900, ORGLA10G0138200, ORGLA10G0138400, ORGLA10G0138900, ORGLA10G0139000, ORGLA10G0139700, ORGLA10G0140000, ORGLA10G0140700, ORGLA10G0141000, ORGLA10G0141400, ORGLA10G0141800,
ORGLA10G0143200, ORGLA10G0143700, ORGLA10G0143800, ORGLA10G0144200, ORGLA10G0144500, ORGLA10G0144900, ORGLA10G0145400, ORGLA10G0146200, ORGLA10G0146500, ORGLA10G0146700, ORGLA10G0146800, ORGLA10G0146900, ORGLA10G0147000, ORGLA10G0148000, ORGLA10G0148400, ORGLA10G0149900, ORGLA10G0150300, ORGLA10G0150700, ORGLA10G0150800, ORGLA10G0152000, ORGLA10G0157300, ORGLA10G0165400, ORGLA10G0167900, ORGLA11G0001600, ORGLA11G0002600,
ORGLA11G0004600, ORGLA11G0004900, ORGLA11G0005800, ORGLA11G0006200, ORGLA11G0008800, ORGLA11G0008900, ORGLA11G0011800, ORGLA11G0012300, ORGLA11G0012700, ORGLA11G0014300, ORGLA11G0015100, ORGLA11G0020400, ORGLA11G0022000, ORGLA11G0022400, ORGLA11G0023900, ORGLA11G0028200, ORGLA11G0028400, ORGLA11G0028600, ORGLA11G0028700, ORGLA11G0029100, ORGLA11G0030200, ORGLA11G0030400, ORGLA11G0030500, ORGLA11G0030600, ORGLA11G0031400,
ORGLA11G0031800, ORGLA11G0032000, ORGLA11G0032200, ORGLA11G0033000, ORGLA11G0033100, ORGLA11G0034000, ORGLA11G0034400, ORGLA11G0034700, ORGLA11G0034800, ORGLA11G0035100, ORGLA11G0035300, ORGLA11G0036500, ORGLA11G0039400, ORGLA11G0040200, ORGLA11G0041300, ORGLA11G0042400, ORGLA11G0044300, ORGLA11G0044800, ORGLA11G0045000, ORGLA11G0045100, ORGLA11G0045700, ORGLA11G0047700, ORGLA11G0048000, ORGLA11G0048100, ORGLA11G0051900,
ORGLA11G0052400, ORGLA11G0052800, ORGLA11G0052900, ORGLA11G0054000, ORGLA11G0055900, ORGLA11G0056000, ORGLA11G0057200, ORGLA11G0058900, ORGLA11G0059400, ORGLA11G0062400, ORGLA11G0062700, ORGLA11G0063800, ORGLA11G0064700, ORGLA11G0068500, ORGLA11G0068900, ORGLA11G0070100, ORGLA11G0072900, ORGLA11G0073200, ORGLA11G0073400, ORGLA11G0076600, ORGLA11G0081000, ORGLA11G0082300, ORGLA11G0088800, ORGLA11G0093800, ORGLA11G0094700,
ORGLA11G0095700, ORGLA11G0096700, ORGLA11G0097700, ORGLA11G0098500, ORGLA11G0100100, ORGLA11G0106700, ORGLA11G0107800, ORGLA11G0107900, ORGLA11G0108600, ORGLA11G0110400, ORGLA11G0113500, ORGLA11G0114600, ORGLA11G0116300, ORGLA11G0117400, ORGLA11G0117500, ORGLA11G0121400, ORGLA11G0124900, ORGLA11G0128600, ORGLA11G0128900, ORGLA11G0129100, ORGLA11G0130200, ORGLA11G0130900, ORGLA11G0132700, ORGLA11G0134500, ORGLA11G0134800,
ORGLA11G0135200, ORGLA11G0136300, ORGLA11G0136700, ORGLA11G0139100, ORGLA11G0141500, ORGLA11G0142400, ORGLA11G0143000, ORGLA11G0148300, ORGLA11G0150400, ORGLA11G0151200, ORGLA11G0151500, ORGLA11G0152300, ORGLA11G0154000, ORGLA11G0155300, ORGLA11G0156500, ORGLA11G0158400, ORGLA11G0158900, ORGLA11G0160300, ORGLA11G0162300, ORGLA11G0164500, ORGLA11G0164800, ORGLA11G0165400, ORGLA11G0166400, ORGLA11G0169100, ORGLA11G0169300,
ORGLA11G0171700, ORGLA11G0172900, ORGLA11G0173100, ORGLA11G0176900, ORGLA11G0177500, ORGLA11G0180000, ORGLA11G0180300, ORGLA11G0181700, ORGLA11G0184900, ORGLA11G0189100, ORGLA11G0189800, ORGLA11G0190100, ORGLA11G0198500, ORGLA11G0199400, ORGLA11G0199800, ORGLA11G0201000, ORGLA11G0205500, ORGLA11G0209200, ORGLA11G0209600, ORGLA11G0210000, ORGLA11G0210800, ORGLA11G0212100, ORGLA11G0212200, ORGLA11G0212800, ORGLA11G0213200,
ORGLA11G0213500, ORGLA11G0214900, ORGLA11G0218500, ORGLA11G0219800, ORGLA11G0220000, ORGLA11G0220100, ORGLA11G0221200, ORGLA11G0221400, ORGLA11G0221500, ORGLA12G0000800, ORGLA12G0001300, ORGLA12G0001500, ORGLA12G0001800, ORGLA12G0001900, ORGLA12G0003100, ORGLA12G0003500, ORGLA12G0004300, ORGLA12G0004400, ORGLA12G0008500, ORGLA12G0008600, ORGLA12G0009800, ORGLA12G0011800, ORGLA12G0011900, ORGLA12G0012000, ORGLA12G0012600,
ORGLA12G0015200, ORGLA12G0017600, ORGLA12G0017700, ORGLA12G0019500, ORGLA12G0020500, ORGLA12G0020800, ORGLA12G0021900, ORGLA12G0023800, ORGLA12G0027700, ORGLA12G0028300, ORGLA12G0028500, ORGLA12G0028800, ORGLA12G0031400, ORGLA12G0032300, ORGLA12G0032800, ORGLA12G0033900, ORGLA12G0034300, ORGLA12G0034600, ORGLA12G0035600, ORGLA12G0037700, ORGLA12G0039100, ORGLA12G0039200, ORGLA12G0039600, ORGLA12G0040100, ORGLA12G0040400,
ORGLA12G0041300, ORGLA12G0043700, ORGLA12G0044500, ORGLA12G0044600, ORGLA12G0046600, ORGLA12G0047000, ORGLA12G0047100, ORGLA12G0047600, ORGLA12G0047700, ORGLA12G0049900, ORGLA12G0050500, ORGLA12G0051500, ORGLA12G0051600, ORGLA12G0052100, ORGLA12G0053300, ORGLA12G0054000, ORGLA12G0054800, ORGLA12G0055100, ORGLA12G0057100, ORGLA12G0059400, ORGLA12G0060200, ORGLA12G0061800, ORGLA12G0065000, ORGLA12G0067700, ORGLA12G0068300,
ORGLA12G0068400, ORGLA12G0071700, ORGLA12G0074500, ORGLA12G0075000, ORGLA12G0075400, ORGLA12G0075600, ORGLA12G0076000, ORGLA12G0078600, ORGLA12G0080400, ORGLA12G0083300, ORGLA12G0083900, ORGLA12G0084000, ORGLA12G0085800, ORGLA12G0086500, ORGLA12G0086800, ORGLA12G0093200, ORGLA12G0096300, ORGLA12G0096900, ORGLA12G0097100, ORGLA12G0099500, ORGLA12G0100800, ORGLA12G0101200, ORGLA12G0104100, ORGLA12G0108100, ORGLA12G0109100,
ORGLA12G0109400, ORGLA12G0113000, ORGLA12G0113600, ORGLA12G0114100, ORGLA12G0114300, ORGLA12G0114400, ORGLA12G0115100, ORGLA12G0115400, ORGLA12G0116800, ORGLA12G0116900, ORGLA12G0117000, ORGLA12G0117100, ORGLA12G0118600, ORGLA12G0120300, ORGLA12G0120700, ORGLA12G0121000, ORGLA12G0121100, ORGLA12G0123100, ORGLA12G0123400, ORGLA12G0123500, ORGLA12G0124300, ORGLA12G0124400, ORGLA12G0125700, ORGLA12G0125800, ORGLA12G0126000,
ORGLA12G0126300, ORGLA12G0127800, ORGLA12G0129700, ORGLA12G0130700, ORGLA12G0130800, ORGLA12G0132400, ORGLA12G0132600, ORGLA12G0133800, ORGLA12G0134100, ORGLA12G0135300, ORGLA12G0135700, ORGLA12G0135800, ORGLA12G0135900, ORGLA12G0136500, ORGLA12G0137500, ORGLA12G0138600, ORGLA12G0138900, ORGLA12G0139800, ORGLA12G0140900, ORGLA12G0141000, ORGLA12G0144100, ORGLA12G0144600, ORGLA12G0144700, ORGLA12G0146600, ORGLA12G0148100,
ORGLA12G0148300, ORGLA12G0148800, ORGLA12G0150700, ORGLA12G0152800, ORGLA12G0154500, ORGLA12G0155200, ORGLA12G0155900, ORGLA12G0156400, ORGLA12G0156900, ORGLA12G0157400, ORGLA12G0157900, ORGLA12G0158600, ORGLA12G0158900, ORGLA12G0159700, ORGLA12G0160900, ORGLA12G0161100, ORGLA12G0161300, ORGLA12G0161400, ORGLA12G0161500, ORGLA12G0161900, ORGLA12G0163200, ORGLA12G0164400, ORGLA12G0164700, ORGLA12G0164800, ORGLA12G0165200,
ORGLA12G0165300, ORGLA12G0165600, ORGLA12G0165800, ORGLA12G0166400, ORGLA12G0168600, ORGLA12G0170700, ORGLA12G0173200, ORGLA12G0173500, ORGLA12G0173700, ORGLA12G0174800, ORGLA12G0175300, ORGLA12G0175400, ORGLA12G0176100, ORGLA12G0176800, ORGLA12G0178100, ORGLA12G0182400, ORGLA12G0184200, ORGLA12G0186000, ORGLA12G0190900, ORGLA12G0196500, ORGLA12G0196700, ORGLA12G0197200, ORGLA12G0197300, ORGLA12G0197500, ORGLA12G0198000,
ORGLA12G0199500, ORGLA12G0199700, ORGLA12G0200500, ORGLA12G0201700, ORGLA12G0202200, ORGLA12G0203000, ORGLA12G0203600, ORGLA12G0203700, ORGLA12G0205100, ORGLA12G0206700, TOP6A

Regulon: ORGLA05G0187500 targets
